Hexose metabolism in Rugamonas apoptosis

Class: Carbohydrate metabolism. Proteins placed by automatic annotation (unreviewed entries).

Member: aldose 1-epimerase (EC 5.1.3.3). Genes: H3H39_20405 (A0A7W2FCW3), H3H39_22510 (A0A7W2FDP4)
  alpha-D-glucose = beta-D-glucose [RHEA:10264]
